Organism: Beta vulgaris subsp. vulgaris
Source: MapMan bin assignment (MapMan store resource 534)

Genes assigned to this bin (1):
- bv9_215540_tmfz

MapMan bin: Coenzyme metabolism > FMN/FAD biosynthesis > bifunctional GTP cyclohydrolase II (RibA) and DHBP synthase (RibB)
Identifier: 7.10.3
Parent bin: Coenzyme metabolism > FMN/FAD biosynthesis
